Citrate cycle (TCA cycle) in unclassified Lachnospiraceae (metagenomic species pangenome msp_1831)
Subsystem of Gut microbiome atlas model msp_1831, a genome-scale metabolic model of unclassified Lachnospiraceae (metagenomic species pangenome msp_1831). It holds 9 reactions.
The model file names no subsystems; reactions are grouped by the subsystem or pathway that their identifiers have in BiGG, VMH, KEGG or MetaCyc, so a group may be only a fragment of its pathway.

1. Oxalosuccinate:NADP+ oxidoreductase (decarboxylating) (rxn00199), EC 1.1.1.42
   H+ + Oxalosuccinate → CO2 + 2-Oxoglutarate  (cytosol)

2. 2-oxoglutarate:ferredoxin oxidoreductase (decarboxylating) (rxn14048), EC 1.2.7.3
   CoA + 2-Oxoglutarate + 2 Oxidizedferredoxin → CO2 + 2 H+ + Succinyl-CoA + 2 Reducedferredoxin  (cytosol)

3. Pyruvate:carbon-dioxide ligase (ADP-forming) (rxn00250), EC 6.4.1.1
   ATP + Pyruvate + H2CO3 ⇌ ADP + Phosphate + Oxaloacetate + H+  (cytosol)

4. Citrate oxaloacetate-lyase ((pro-3S)-CH2COO- -> acetyl-CoA) (rxn00256), EC 2.3.3.1, 2.3.3.3, 4.1.3.7
   H2O + Acetyl-CoA + Oxaloacetate → CoA + H+ + Citrate  (cytosol)

5. citrate hydro-lyase (rxn00974), EC 4.2.1.3, 4.2.1.4
   Citrate ⇌ H2O + cis-Aconitate  (cytosol)

6. isocitrate hydro-lyase (rxn01388), EC 4.2.1.3
   Isocitrate ⇌ H2O + cis-Aconitate  (cytosol)

7. (S)-Malate hydro-lyase (rxn00799), EC 4.2.1.2
   L-Malate ⇌ H2O + Fumarate  (cytosol)

8. Succinate:ubiquinone oxidoreductase (rxn06109), EC 1.3.5.1
   Succinate + Q ⇌ Fumarate + QH2  (cytosol)

9. Isocitrate:NADP+ oxidoreductase (decarboxylating) (rxn01387), EC 1.1.1.42
   NADPH + H+ + Oxalosuccinate → NADP + Isocitrate  (cytosol)